One subsystem of EMBL GEMs Frateuria terrea CGMCC 1 7053, a genome-scale metabolic model of Frateuria terrea CGMCC 1 7053: 6 reactions and 3 genes.
The model file names no subsystems; reactions are grouped by the subsystem or pathway that their identifiers have in BiGG, VMH, KEGG or MetaCyc, so a group may be only a fragment of its pathway.

1. Acetyl CoA C acyltransferase  decanoyl CoA, EC 2.3.1.16
   Acetyl-CoA + Decanoyl CoA ⇌ 3-Oxododecanoyl-CoA + CoA  (cytosol)
   Genes: WP_091335927.1

2. Acetyl CoA C acyltransferase  dodecanoyl CoA
   Acetyl-CoA + Dodecanoyl CoA n C120CoA ⇌ 3-Oxotetradecanoyl-CoA + CoA  (cytosol)
   Genes: WP_091335927.1

3. Acyl CoA dehydrogenase  2 methylbutnoyl CoA, EC 1.3.99.2
   O2 + 2 2-Methylbutanoyl-CoA → 2 H2O + 2 Trans-2-Methylbut-2-enoyl-CoA  (cytosol)
   Genes: WP_091336717.1

4. Acyl CoA dehydrogenase  decanoyl CoA, EC 1.1.1, 1.3.99.3
   NAD+ + Decanoyl CoA ⇌ Trans-Dec-2-enoyl-CoA + H+ + NADH  (cytosol)
   Genes: WP_091336717.1

5. Acyl CoA dehydrogenase  dodecanoyl CoA
   NAD+ + Dodecanoyl CoA n C120CoA ⇌ H+ + NADH + Trans Dodec 2 enoyl CoA  (cytosol)
   Genes: WP_091336717.1

6. 3 hydroxyacyl CoA dehydrogenase
   NAD+ + 3-Hydroxy-2-methylpropanoate → H+ + NADH + S Methylmalonate semialdehyde  (cytosol)
   Genes: WP_091335928.1

Genes: WP_091335927.1, WP_091336717.1, WP_091335928.1

Subsystem: Lipids